Glutamate metabolism in Kandleria vitulina DSM 20405
Subsystem of AGORA2 Kandleria vitulina DSM 20405, a genome-scale metabolic model of Kandleria vitulina DSM 20405, version 2.01. It holds 4 reactions and 9 genes.
Reactions are grouped by the subsystem they have in other AGORA2 strains.

reaction | equation | compartment | EC | gene rule | PMID
glutamate racemase | D-Glutamate <-> L-glutamate | cytoplasm | 5.1.1.3 | g.241318.CDS.561 or g.241318.CDS.1854 | -
Glutamine Synthetase | ATP + L-glutamate + Ammonium -> ADP + L-glutamine + proton + hydrogenphosphate | cytoplasm | 6.3.1.2 | g.241318.CDS.1392 or g.241318.CDS.2060 | -
L-Glutamate:NADP+ oxidoreductase (transaminating) | 2 L-glutamate + Nicotinamide adenine dinucleotide phosphate <-> 2-Oxoglutarate + L-glutamine + proton + Nicotinamide adenine dinucleotide phosphate - reduced | cytoplasm | 1.4.1.13 | (g.241318.CDS.1245 or g.241318.CDS.1629) and (g.241318.CDS.1769 or g.241318.CDS.1874) | -
glutamate dehydrogenase (NADP) | L-glutamate + Water + Nicotinamide adenine dinucleotide phosphate <-> 2-Oxoglutarate + proton + Nicotinamide adenine dinucleotide phosphate - reduced + Ammonium | cytoplasm | 1.4.1.4 | g.241318.CDS.1390 | -

Genes: g.241318.CDS.1392, g.241318.CDS.2060, g.241318.CDS.1390, g.241318.CDS.1245, g.241318.CDS.1629, g.241318.CDS.1769, g.241318.CDS.1874, g.241318.CDS.561, g.241318.CDS.1854